Organism: Gluconacetobacter azotocaptans. Proteins placed by automatic annotation (unreviewed entries).

Sub-pathway: NAD(+) from deamido-NAD(+) (L-Gln route)
Step 1 of 1: NAD(+) synthase (glutamine-hydrolyzing) (EC 6.3.5.1). Genes: nadE (HLH34_15660, A0A7W4JUX8)
  deamido-NAD(+) + L-glutamine + ATP + H2O = L-glutamate + AMP + diphosphate + NAD(+) + H(+) [RHEA:24384]

Sub-pathway: iminoaspartate from L-aspartate (dehydrogenase route)
Step 1 of 1: aspartate dehydrogenase (EC 1.4.1.21). Genes: nadX (HLH34_10775, A0A7W4PFC2)
  L-aspartate + NAD(+) + H2O = oxaloacetate + NH4(+) + NADH + H(+) [RHEA:11788]
  L-aspartate + NADP(+) + H2O = oxaloacetate + NH4(+) + NADPH + H(+) [RHEA:11784]

Sub-pathway: iminoaspartate from L-aspartate (oxidase route)
Step 1 of 1: L-aspartate oxidase (EC 1.4.3.16). Genes: HLH34_18120 (A0A7W4JVV4)
  L-aspartate + O2 = iminosuccinate + H2O2 [RHEA:25876]

Sub-pathway: nicotinate D-ribonucleotide from quinolinate
Step 1 of 1: nicotinate-nucleotide diphosphorylase (carboxylating) (EC 2.4.2.19). Genes: HLH34_18115 (A0A7W4PI83)
  nicotinate beta-D-ribonucleotide + CO2 + diphosphate = quinolinate + 5-phospho-alpha-D-ribose 1-diphosphate + 2 H(+) [RHEA:12733]

Not placed at a step:
Other members. Genes: nadA (HLH34_18125, A0A7W4JVV1)

Pathway: NAD(+) biosynthesis (cofactor biosynthesis) in Gluconacetobacter azotocaptans.
